Path2Models BMID000000141455: Porphyrin and chlorophyll metabolism
Organism: Apis mellifera
21 reactions and 21 genes.
The model assigns no subsystems; reactions are grouped by the KEGG pathway of their KEGG reaction, so a group may be only a fragment of its pathway. Arrows are two-way because the pipeline did not curate directions.

- H(+) + glycine + succinyl-CoA(5-) <-> CoA + CO(2) + 5-aminolevulinate in the intracellular. succinyl-CoA:glycine C-succinyltransferase (decarboxylating) (EC 2.3.1.37), encoded by Alas.
- H(+) + 2 H2O + porphobilinogen(1-) <-> 2 5-aminolevulinate in the intracellular. 5-aminolevulinate hydro-lyase (adding 5-aminolevulinate and cyclizing; porphobilinogen-forming) (EC 4.2.1.24), encoded by LOC413708.
- 2 H(+) + dioxygen + coproporphyrinogen III(4-) <-> 2 CO(2) + 2 H2O + protoporphyrinogen(2-) in the intracellular. Coproporphyrinogen:oxygen oxidoreductase(decarboxylating) (EC 1.3.3.3), encoded by Coprox.
- 4 H(+) + uroporphyrinogen III(8-) <-> 4 CO(2) + coproporphyrinogen III(4-) in the intracellular. Uroporphyrinogen-III carboxy-lyase (EC 4.1.1.37), encoded by Urod.
- 4 H(+) + uroporphyrinogen I <-> 4 CO(2) + coproporphyrinogen I in the intracellular. Uroporphyrinogen I carboxy-lyase (EC 4.1.1.37), encoded by Urod.
- 2 CO(2) + 2 5'-deoxyadenosine + protoporphyrinogen(2-) + 2 L-methionine zwitterion <-> 2 S-adenosyl-L-methionine + coproporphyrinogen III(4-) in the intracellular. coproporphyrinogen-III:S-adenosyl-L-methionine oxidoreductase(decarboxylating) (EC 1.3.99.22), encoded by Coprox.
- 3 hydrogen peroxide + Protoporphyrin <-> protoporphyrinogen(2-) + 3 dioxygen in the intracellular. protoporphyrinogen-IX:oxygen oxidoreductase (EC 1.3.3.4), encoded by Ppox.
- 4 H(+) + 4 Fe(2+) + dioxygen <-> 4 Fe(3+) + 2 H2O in the intracellular. Fe(II):oxygen oxidoreductase (EC 1.16.3.1), encoded by Fer3HCH or Fer1HCH.
- Fe(3+) + 3 H2O + carbon monoxide(1+) + biliverdin(2-) + FAD + globin <-> FADH2 + 3 dioxygen + hemoglobin in the intracellular. Hemoglobin:oxygen oxidoreductase (alpha-methylene-oxydizing, hydroxylating) (EC 1.14.99.3), encoded by Ho.
- Protoporphyrin + 3 Menaquinol <-> protoporphyrinogen(2-) + 3 Menaquinone in the intracellular. protoporphyrinogen IX:menaquinone oxidoreductase (EC 1.3.5.3), encoded by Ppox.
- bilirubin(2-) + 2 UDP-alpha-D-glucuronate(3-) <-> bis(beta-glucosyluronate)bilirubin + 2 UDP in the intracellular. UDPglucuronate beta-D-glucuronosyltransferase(acceptor-unspecific) (EC 2.4.1.17), encoded by LOC408788 or 409304 or LOC411021.
- bis(beta-glucosyluronate)bilirubin + 2 H2O + 3 AH2 <-> 2 D-glucopyranuronate + 3 an oxidized electron acceptor + D-Urobilinogen in the intracellular. Bilirubin beta-diglucuronide glucuronosohydrolase (EC 1.-.-.-, 3.2.1.31), encoded by LOC409814.
- holocytochrome c <-> heme b + Apocytochrome c in the intracellular. Cytochrome c apocytochrome-c-lyase (EC 4.4.1.17), encoded by Cchl.
- H2O + heme b + Farnesyl diphosphate <-> diphosphate(3-) + ferroheme o in the intracellular. protoheme IX farnesyltransferase (EC 2.5.1.-), encoded by Cox10.
- ferroheme o <-> heme a in the intracellular. R07412, encoded by LOC410617.
- ATP + L-glutamate + tRNA(Glu) <-> diphosphate(3-) + AMP + L-glutamyl-tRNA(Glu) in the intracellular. L-glutamate:tRNA(Glu) ligase (AMP-forming) (EC 6.1.1.17, 6.1.1.24), encoded by GluRS-m or GluProRS.
- 2 H(+) + heme b <-> Fe(2+) + Protoporphyrin in the intracellular. protoheme ferro-lyase (protoporphyrin-forming) (EC 4.99.1.1), encoded by FeCH.
- H2O + uroporphyrinogen III(8-) <-> preuroporphyrinogen(8-) in the intracellular. Hydroxymethylbilane hydro-lyase(cyclizing) (EC 4.2.1.75), encoded by Uros1.
- H2O + 4 porphobilinogen(1-) <-> 4 NH4(+) + preuroporphyrinogen(8-) in the intracellular. porphobilinogen:(4-[2-carboxyethyl]-3-[carboxymethyl]pyrrol-2-yl)methyltransferase (hydrolysing) (EC 2.5.1.61, 4.2.1.24, 4.3.1.8), encoded by l(3)02640.
- H(+) + ATP + Cob(I)yrinate a,c diamide <-> adenosylcob(III)yrinate a,c-diamide + triphosphate(4-) in the intracellular. ATP:cob(I)yrinic acid-a,c-diamide Cobeta-adenosyltransferase (EC 2.5.1.17), encoded by LOC552180.
- H(+) + cob(I)inamide + ATP <-> triphosphate(4-) + adenosylcobinamide in the intracellular. ATP:cobinamide Cobeta-adenosyltransferase (EC 2.5.1.17), encoded by LOC552180.